Glycine, serine, alanine, and threonine metabolism in Pseudoalteromonas ruthenica CP76
Subsystem of EMBL GEMs Pseudoalteromonas ruthenica CP76, a genome-scale metabolic model of Pseudoalteromonas ruthenica CP76. It holds 3 reactions and 2 genes.
The model file names no subsystems; reactions are grouped by the subsystem or pathway that their identifiers have in BiGG, VMH, KEGG or MetaCyc, so a group may be only a fragment of its pathway.

1. Glycine C acetyltransferase  irreversible (GLYATi), EC 2.3.1.37
   L-2-Amino-3-oxobutanoate + Coenzyme A -> Acetyl-CoA + Glycine  (cytosol)
   Genes: WP_022946487.1

2. L-allo-Threonine Aldolase (THRA2i), EC 4.1.2.5
   L-Allo-threonine -> Acetaldehyde + Glycine  (cytosol)
   Genes: WP_022945772.1

3. Threonine aldolase (THRAi), EC 4.1.2.5
   L-Threonine -> Acetaldehyde + Glycine  (cytosol)
   Genes: WP_022945772.1

Genes: WP_022946487.1, WP_022945772.1